Pyridoxal 5'-phosphate salvage in Tistrella mobilis KA081020-065

Class: Cofactor metabolism. Proteins placed by automatic annotation (unreviewed entries).

Sub-pathway: pyridoxal 5'-phosphate from pyridoxine 5'-phosphate
Step 1 of 1: pyridoxal 5'-phosphate synthase (EC 1.4.3.5). Genes: pdxH (TMO_0988, I3TJ89)
  pyridoxine 5'-phosphate + O2 = pyridoxal 5'-phosphate + H2O2 [RHEA:15149]
  pyridoxamine 5'-phosphate + O2 + H2O = pyridoxal 5'-phosphate + H2O2 + NH4(+) [RHEA:15817]
